(S)-allantoin degradation in Marinobacterium lacunae

Class: Nitrogen metabolism. Proteins placed by automatic annotation (unreviewed entries).

Sub-pathway: (S)-ureidoglycolate from allantoate (aminidohydrolase route)
Step 1 of 1: allantoicase (EC 3.5.3.4). Genes: alc (ADIMK_3946, A0A081FTE4), alc (ADIMK_3868, A0A081FUK2), alc (ADIMK_0571, A0A081G394)
  allantoate + H2O = (S)-ureidoglycolate + urea [RHEA:11016]

Not placed at a step:
Member: ureidoglycolate lyase (EC 4.3.2.3). Genes: allA (ADIMK_3869, A0A081FUK3)
  (S)-ureidoglycolate = urea + glyoxylate [RHEA:11304]
